# Monobactam biosynthesis - Prevotella bivia
KEGG pathway pbiv00261
Organism: Prevotella bivia (Prokaryotes > Bacteria > Bacteroidota > Prevotella)
Genes are placed on KEGG's reference pathway by orthology. The organism may not use every step.
Class: Metabolism > Biosynthesis of other secondary metabolites

Monobactams are beta-lactam antibiotics containing a monocyclic beta-lactam nucleus, which is structurally different from penicillin and cephalosporin core structures with another fused ring. This diagram shows biosynthesis of nocardicin A, a naturally occurring monobactam, via the pentapeptide formed by condensation of L-4-hydroxyphenylglycine (L-pHPG), L-arginine and L-serine. Other naturally occurring monobactams are also shown but the biosynthetic pathway is not yet fully characterized. Sulfazecin and other 3-aminomonobactamic acid derivatives are derived from serine or threonine, and tabtoxinine-beta-lactam is a phytotoxin. Aztreonam, a synthetic monobactam originally isolated as SQ 26,180 from Chromobacterium violaceum, is the first clinically used monobactam.

Reactions
  L-Aspartate => 4-Phospho-L-aspartate. ATP + L-Aspartate <=> ADP + 4-Phospho-L-aspartate (R00480, EC 2.7.2.4). Catalysed by aspartate kinase: QP022_07130; bifunctional aspartokinase / homoserine dehydrogenase 1: thrA (QP022_06490).
  Pyruvate + L-Aspartate 4-semialdehyde => (2S,4S)-4-Hydroxy-2,3,4,5-tetrahydrodipicolinate. L-Aspartate 4-semialdehyde + Pyruvate <=> (2S,4S)-4-Hydroxy-2,3,4,5-tetrahydrodipicolinate + H2O (R10147, EC 4.3.3.7). Catalysed by 4-hydroxy-tetrahydrodipicolinate synthase: dapA (QP022_07820).
  (2S,4S)-4-Hydroxy-2,3,4,5-tetrahydrodipicolinate => 2,3,4,5-Tetrahydrodipicolinate. 2,3,4,5-Tetrahydrodipicolinate + NAD+ + H2O <=> (2S,4S)-4-Hydroxy-2,3,4,5-tetrahydrodipicolinate + NADH + H+ (R04198, EC 1.17.1.8). Catalysed by 4-hydroxy-tetrahydrodipicolinate reductase: dapB (QP022_02865).
  (2S,4S)-4-Hydroxy-2,3,4,5-tetrahydrodipicolinate => 2,3,4,5-Tetrahydrodipicolinate. 2,3,4,5-Tetrahydrodipicolinate + NADP+ + H2O <=> (2S,4S)-4-Hydroxy-2,3,4,5-tetrahydrodipicolinate + NADPH + H+ (R04199, EC 1.17.1.8). Catalysed by 4-hydroxy-tetrahydrodipicolinate reductase: dapB.

Other genes on the map
  QP022_03995: aspartate-semialdehyde dehydrogenase [K00133; EC 1.2.1.11]
